# B3GNT9
Organism: Homo sapiens
Evidence: text mining, prediction, high-throughput screens or automatic expansion of pathway diagrams; not curated as such by hand
Identifier: Q6UX72
Protein name: UDP-GlcNAc:betaGal beta-1,3-N-acetylglucosaminyltransferase 9

Text-mined or predicted regulation:
1. SP1 (Transcription factor Sp1) induces transcription of B3GNT9 [ExTRI; PMID 15485816, 22415074]
2. FOSB+JUN complex induces transcription of B3GNT9 [ExTRI; PMID 12853840]
3. FOSB+JUNB complex induces transcription of B3GNT9 [ExTRI; PMID 12853840]
4. FOSB+JUND complex induces transcription of B3GNT9 [ExTRI; PMID 12853840]
5. FOSL1+JUN complex induces transcription of B3GNT9 [ExTRI; PMID 12853840]
6. FOSL1+JUNB complex induces transcription of B3GNT9 [ExTRI; PMID 12853840]
7. FOSL1+JUND complex induces transcription of B3GNT9 [ExTRI; PMID 12853840]
8. FOSL2+JUN complex induces transcription of B3GNT9 [ExTRI; PMID 12853840]
9. FOSL2+JUNB complex induces transcription of B3GNT9 [ExTRI; PMID 12853840]
10. FOSL2+JUND complex induces transcription of B3GNT9 [ExTRI; PMID 12853840]
11. FOS+JUN complex induces transcription of B3GNT9 [ExTRI; PMID 12853840]
12. FOS+JUNB complex induces transcription of B3GNT9 [ExTRI; PMID 12853840]
13. FOS+JUND complex induces transcription of B3GNT9 [ExTRI; PMID 12853840]
14. FOXN1 (Forkhead box protein N1) induces transcription of B3GNT9 [ExTRI; PMID 21763263]
15. JUN complex induces transcription of B3GNT9 [ExTRI; PMID 12853840]
16. JUNB complex induces transcription of B3GNT9 [ExTRI; PMID 12853840]
17. JUNB+JUND complex induces transcription of B3GNT9 [ExTRI; PMID 12853840]
18. JUND complex induces transcription of B3GNT9 [ExTRI; PMID 12853840]
19. JUN+JUNB complex induces transcription of B3GNT9 [ExTRI; PMID 12853840]
20. JUN+JUND complex induces transcription of B3GNT9 [ExTRI; PMID 12853840]
21. KLF5 (Krueppel-like factor 5) induces transcription of B3GNT9 [ExTRI; PMID 12576331]
22. NKX3-1 (Homeobox protein Nkx-3.1) induces transcription of B3GNT9 [ExTRI; PMID 17639064]
23. SP3 (Transcription factor Sp3) induces transcription of B3GNT9 [ExTRI; PMID 10988288]
24. THRA (Thyroid hormone receptor alpha) induces transcription of B3GNT9 [ExTRI; PMID 1339272]
25. TP53 (Cellular tumor antigen p53) induces transcription of B3GNT9 [ExTRI; PMID 23523610]
26. USF1 (Upstream stimulatory factor 1) induces transcription of B3GNT9 [ExTRI; PMID 21543418]
27. Transcription factors without a cited paper, each regulates transcription of B3GNT9: EGR1, ZNF263 [PAZAR, DoRothEA confidence D]; MBD2 [ReMap, DoRothEA confidence D]